MapMan bin: Solute transport > carrier-mediated transport > glycerate:glycolate transporter (PLGG1)
Species: Micromonas commoda
Database: MapMan bin assignment (PLAZA 5.0)
Identifier: 24.2.18
Parent bin: Solute transport > carrier-mediated transport

Genes assigned to this bin (1):
- MCO13G610
